1348632.3 (emmamglass/ProbioticsAndWomensHealth): Thiamine metabolism
Organism: Pseudolactococcus plantarum NBRC 100936
3 reactions and 4 genes.
The model file names no subsystems; reactions are grouped by the subsystem or pathway that their identifiers have in BiGG, VMH, KEGG or MetaCyc, so a group may be only a fragment of its pathway.
The model names genes by KEGG entries, such as lpk:LACPI_1434. These are probably homologs, not this organism's own genes.

1. Thiamine Pyrophosphokinase (rxn32226_c), EC 2.7.6.2
   ATP + Thiamin <-> AMP + TPP + H+  (cytosol)
   Genes: lpk:LACPI_1434

2. Thiamin Diphosphate Phosphohydrolase (rxn31790_c), EC 3.6.1.15
   H2O + TPP <-> Phosphate + H+ + Thiamine phosphate  (cytosol)
   Genes: lil:LA_0134 or lpk:LACPI_0570 or psuu:Psuf_007680

3. Rxnqt-4191.D (rxn33098_c), EC 3.1.3.-, 3.1.3.100, 3.1.3.2
   Thiamine phosphate + H2O -> Phosphate + H+ + Thiamin  (cytosol)
   Genes: lil:LA_0134 or lpk:LACPI_0570 or psuu:Psuf_007680